Peptidoglycan biosynthesis - Pradoshia sp. D12
KEGG pathway prd00550
Organism: Pradoshia sp. D12 (Prokaryotes > Bacteria > Bacilli > Pradoshia)
Derived from the reference map by orthology, which does not show that the pathway is active here.
Class: Metabolism > Glycan biosynthesis and metabolism

## Reactions
- UDP-N-acetyl-alpha-D-glucosamine => UDP-N-acetyl-3-(1-carboxyvinyl)-D-glucosamine. Phosphoenolpyruvate + UDP-N-acetyl-alpha-D-glucosamine <=> UDP-N-acetyl-3-(1-carboxyvinyl)-D-glucosamine + Orthophosphate (R00660, EC 2.5.1.7). Catalysed by UDP-N-acetylglucosamine 1-carboxyvinyltransferase: murA (F7984_17930), F7984_18135.
- UDP-N-acetyl-3-(1-carboxyvinyl)-D-glucosamine => UDP-N-acetylmuramate. UDP-N-acetylmuramate + NAD+ <=> UDP-N-acetyl-3-(1-carboxyvinyl)-D-glucosamine + NADH + H+ (R03191, EC 1.3.1.98). Catalysed by UDP-N-acetylmuramate dehydrogenase: murB (F7984_16705).
- UDP-N-acetylmuramate => UDP-N-acetylmuramoyl-L-alanine. ATP + UDP-N-acetylmuramate + L-Alanine <=> ADP + Orthophosphate + UDP-N-acetylmuramoyl-L-alanine (R03193, EC 6.3.2.8). Catalysed by UDP-N-acetylmuramate--alanine ligase: F7984_15450.
- UDP-N-acetylmuramoyl-L-alanine => UDP-N-acetylmuramoyl-L-alanyl-D-glutamate. ATP + UDP-N-acetylmuramoyl-L-alanine + D-Glutamate <=> ADP + Orthophosphate + UDP-N-acetylmuramoyl-L-alanyl-D-glutamate (R02783, EC 6.3.2.9). Catalysed by UDP-N-acetylmuramoylalanine--D-glutamate ligase: F7984_06360.
- UDP-N-acetylmuramoyl-L-alanyl-gamma-D-glutamyl-L-lysine + D-Alanyl-D-alanine => UDPMurNAc(oyl-L-Ala-D-gamma-Glu-L-Lys-D-Ala-D-Ala). ATP + UDP-N-acetylmuramoyl-L-alanyl-gamma-D-glutamyl-L-lysine + D-Alanyl-D-alanine <=> ADP + Orthophosphate + UDPMurNAc(oyl-L-Ala-D-gamma-Glu-L-Lys-D-Ala-D-Ala) (R04573, EC 6.3.2.10). Catalysed by UDP-N-acetylmuramoyl-tripeptide--D-alanyl-D-alanine ligase: F7984_01225.
- UDPMurNAc(oyl-L-Ala-D-gamma-Glu-L-Lys-D-Ala-D-Ala) + di-trans,poly-cis-Undecaprenyl phosphate => MurAc(oyl-L-Ala-D-gamma-Glu-L-Lys-D-Ala-D-Ala)-diphospho-undecaprenol. UDPMurNAc(oyl-L-Ala-D-gamma-Glu-L-Lys-D-Ala-D-Ala) + di-trans,poly-cis-Undecaprenyl phosphate <=> UMP + MurAc(oyl-L-Ala-D-gamma-Glu-L-Lys-D-Ala-D-Ala)-diphospho-undecaprenol (R05629, EC 2.7.8.13). Catalysed by phospho-N-acetylmuramoyl-pentapeptide-transferase: F7984_06355.
- MurAc(oyl-L-Ala-D-gamma-Glu-L-Lys-D-Ala-D-Ala)-diphospho-undecaprenol => Undecaprenyl-diphospho-N-acetylmuramoyl-(N-acetylglucosamine)-L-alanyl-gamma-D-glutamyl-L-lysyl-D-alanyl-D-alanine. MurAc(oyl-L-Ala-D-gamma-Glu-L-Lys-D-Ala-D-Ala)-diphospho-undecaprenol + UDP-N-acetyl-alpha-D-glucosamine <=> Undecaprenyl-diphospho-N-acetylmuramoyl-(N-acetylglucosamine)-L-alanyl-gamma-D-glutamyl-L-lysyl-D-alanyl-D-alanine + UDP (R05662, EC 2.4.1.227). Catalysed by UDP-N-acetylglucosamine--N-acetylmuramyl-(pentapeptide) pyrophosphoryl-undecaprenol N-acetylglucosamine transferase: murG (F7984_06370), F7984_08035.
- UDP-N-acetylmuramoyl-L-alanyl-D-glutamate => UDP-N-acetylmuramoyl-L-alanyl-gamma-D-glutamyl-meso-2,6-diaminopimelate. ATP + UDP-N-acetylmuramoyl-L-alanyl-D-glutamate + meso-2,6-Diaminoheptanedioate <=> ADP + Orthophosphate + UDP-N-acetylmuramoyl-L-alanyl-gamma-D-glutamyl-meso-2,6-diaminopimelate (R02788, EC 6.3.2.13). Catalysed by UDP-N-acetylmuramoyl-L-alanyl-D-glutamate--2,6-diaminopimelate ligase: F7984_06350, F7984_07640.
- UDP-N-acetylmuramoyl-L-alanyl-gamma-D-glutamyl-meso-2,6-diaminopimelate + D-Alanyl-D-alanine => UDP-N-acetylmuramoyl-L-alanyl-D-glutamyl-6-carboxy-L-lysyl-D-alanyl-D-alanine. ATP + UDP-N-acetylmuramoyl-L-alanyl-gamma-D-glutamyl-meso-2,6-diaminopimelate + D-Alanyl-D-alanine <=> ADP + Orthophosphate + UDP-N-acetylmuramoyl-L-alanyl-D-glutamyl-6-carboxy-L-lysyl-D-alanyl-D-alanine (R04617, EC 6.3.2.10). Catalysed by UDP-N-acetylmuramoyl-tripeptide--D-alanyl-D-alanine ligase: F7984_01225.
- UDP-N-acetylmuramoyl-L-alanyl-D-glutamyl-6-carboxy-L-lysyl-D-alanyl-D-alanine + di-trans,poly-cis-Undecaprenyl phosphate => Undecaprenyl-diphospho-N-acetylmuramoyl-L-alanyl-D-glutamyl-meso-2,6-diaminopimeloyl-D-alanyl-D-alanine. UDP-N-acetylmuramoyl-L-alanyl-D-glutamyl-6-carboxy-L-lysyl-D-alanyl-D-alanine + di-trans,poly-cis-Undecaprenyl phosphate <=> UMP + Undecaprenyl-diphospho-N-acetylmuramoyl-L-alanyl-D-glutamyl-meso-2,6-diaminopimeloyl-D-alanyl-D-alanine (R05630, EC 2.7.8.13). Catalysed by phospho-N-acetylmuramoyl-pentapeptide-transferase: F7984_06355.
- Undecaprenyl-diphospho-N-acetylmuramoyl-L-alanyl-D-glutamyl-meso-2,6-diaminopimeloyl-D-alanyl-D-alanine => Undecaprenyl-diphospho-N-acetylmuramoyl-(N-acetylglucosamine)-L-alanyl-D-glutamyl-meso-2,6-diaminopimeloyl-D-alanyl-D-alanine. Undecaprenyl-diphospho-N-acetylmuramoyl-L-alanyl-D-glutamyl-meso-2,6-diaminopimeloyl-D-alanyl-D-alanine + UDP-N-acetyl-alpha-D-glucosamine <=> Undecaprenyl-diphospho-N-acetylmuramoyl-(N-acetylglucosamine)-L-alanyl-D-glutamyl-meso-2,6-diaminopimeloyl-D-alanyl-D-alanine + UDP (R05032, EC 2.4.1.227). Catalysed by UDP-N-acetylglucosamine--N-acetylmuramyl-(pentapeptide) pyrophosphoryl-undecaprenol N-acetylglucosamine transferase: murG, F7984_08035.
- UDP-N-acetyl-3-(1-carboxyvinyl)-D-glucosamine => UDP-N-acetylmuramate. UDP-N-acetylmuramate + NADP+ <=> UDP-N-acetyl-3-(1-carboxyvinyl)-D-glucosamine + NADPH + H+ (R03192, EC 1.3.1.98). Catalysed by UDP-N-acetylmuramate dehydrogenase: murB.
- D-Alanine <=> D-Alanyl-D-alanine. ATP + 2 D-Alanine <=> ADP + Orthophosphate + D-Alanyl-D-alanine (R01150, EC 6.3.2.4). Catalysed by D-alanine-D-alanine ligase: F7984_01220.
- di-trans,poly-cis-Undecaprenol => di-trans,poly-cis-Undecaprenyl phosphate. ATP + di-trans,poly-cis-Undecaprenol <=> ADP + di-trans,poly-cis-Undecaprenyl phosphate (R05626, EC 2.7.1.66). Catalysed by undecaprenol kinase: F7984_13805.
- trans,trans-Farnesyl diphosphate => di-trans,poly-cis-Undecaprenyl diphosphate. trans,trans-Farnesyl diphosphate + 8 Isopentenyl diphosphate <=> di-trans,poly-cis-Undecaprenyl diphosphate + 8 Diphosphate (R06447, EC 2.5.1.31). Catalysed by undecaprenyl diphosphate synthase: F7984_06990.
- di-trans,poly-cis-Undecaprenyl diphosphate => di-trans,poly-cis-Undecaprenyl phosphate. di-trans,poly-cis-Undecaprenyl diphosphate + H2O <=> di-trans,poly-cis-Undecaprenyl phosphate + Orthophosphate (R05627, EC 3.6.1.27). Catalysed by undecaprenyl-diphosphatase: F7984_10795, F7984_18585; undecaprenyl-diphosphatase: F7984_02710.

## Other genes on the map
- F7984_16225: hypothetical protein [K03814; EC 2.4.99.28]
- F7984_03990: PBP1A family penicillin-binding protein [K12555; EC 2.4.99.28, 3.4.16.4]
- F7984_18230: penicillin-binding protein [K21464; EC 2.4.99.28, 3.4.16.4]
- F7984_06165: FtsW/RodA/SpoVE family cell cycle protein [K03588; EC 2.4.99.28]
- spoVE (F7984_06365): stage V sporulation protein E [K03588; EC 2.4.99.28]
- rodA (F7984_16610): rod shape-determining protein RodA [K05837; EC 2.4.99.28]
- F7984_17235: rod shape-determining protein RodA [K05837; EC 2.4.99.28]
- F7984_06340: penicillin-binding protein [K08724]
- F7984_06345: stage V sporulation protein
- (sporulation-specific: penicillin-binding protein)
- F7984_13645: penicillin-binding protein 2 [K21465]
- F7984_16105: penicillin-binding protein [K21465]
- F7984_00075: D-alanyl-D-alanine carboxypeptidase [K07258; EC 3.4.16.4]
- F7984_11710: D-alanyl-D-alanine carboxypeptidase [K07258; EC 3.4.16.4]
- F7984_11845: D-alanyl-D-alanine carboxypeptidase [K07258; EC 3.4.16.4]
- dacB (F7984_07670): D-alanyl-D-alanine carboxypeptidase/D-alanyl-D-alanine-endopeptidase [K07259; EC 3.4.16.4, 3.4.21.-]
- F7984_10845: M15 family metallopeptidase [K07260; EC 3.4.17.14]
- F7984_15380: penicillin-binding protein [K03693]
